Cadherin signaling - Myotis lucifugus (little brown bat)
KEGG pathway mlf04519
Organism: Myotis lucifugus (little brown bat) (Eukaryotes > Animals > Mammals > Chiroptera)
The steps and any description are KEGG's general ones. This genome's genes are matched to them by orthology.

Interactions and regulation (reference wiring, genes placed by orthology)
* Key: -> activation, -| inhibition, => induced expression, =| repressed expression, --- binding, -+- dissociation, ..> indirect effect, -/- lost interaction, ... state change.
* the complex of WASF1 + ABI2 + BRK1 + NCKAP1/NCKAP1L + CYFIP2/102443283 [CYFIP] -> ARPC5 group (ARPC5, ARPC5L, ARPC4, ARPC3, ARPC1B, ARPC1A, ACTR3B, ACTR3, ACTR2, ARPC2)
* ARPC5 group -> 102425233 [ACTB_G1]/102433374 [ACTB_G1]
* WNT16 group (WNT16, WNT1, WNT2, WNT2B, WNT3, WNT5A, WNT5B, WNT6, WNT7A, WNT8A, WNT8B, WNT10A, WNT10B, WNT11, WNT9B, WNT9A) -> the complex of LRP5/LRP6 + FZD9 group (FZD9, FZD8, FZD5, FZD3, FZD7, FZD1, FZD4, FZD6)
* the complex of LRP5/LRP6 + FZD9 group -> DVL3/DVL2
* DVL3/DVL2 -| the complex of GSK3B + AXIN1/AXIN2 + APC2/APC
* CDH2 group (CDH2, CDH3, CDH5, CDH7, CDH10, CDH11, CDH12, CDH13, CDH15, CDH16, CDH17, CDH18, CDH20, CDH19, CDH26, CDH23, CDH22, CDH1) -+- CTNND1/CTNND2; CTNNB1
* CTNND1/CTNND2 -> VAV1/VAV3
* CTNND1/CTNND2 -| RHOA/102430746 [RHOA]
* VAV1/VAV3 -> CDC42; RAC1/RAC2
* RHOA/102430746 [RHOA] -> ROCK1/ROCK2
* ROCK1/ROCK2 -> CHUK/IKBKB/IKBKG (indirect effect)
* CHUK/IKBKB/IKBKG phosphorylates NFKBIA
* NFKBIA -+- the complex of NFKB1 + RELA
* CTNNB1 -> CTNNB1 (indirect effect)
* CTNNB1 -+- CTNNA3/CTNNA1/CTNNA2
* CTNNB1 -> the complex of LEF1 group (LEF1, TCF7, TCF7L2, TCF7L1) + CREBBP/EP300
* CTNNA3/CTNNA1/CTNNA2 -| CHUK/IKBKB/IKBKG
* GSK3B -| CTNNB1 (phosphorylation)
* the complex of 102420207 [PCDHA] group (102420207 [PCDHA], 102420843 [PCDHA], 102442023 [PCDHA], 111825479 [PCDHA]) + PCDHB1 group (PCDHB1, 102418952 [PCDHB], 102441702 [PCDHB], 102443072 [PCDHB]) + 102437860 [PCDHGC] -| PTK2B; PTK2
* PTK2B -| RAC1/RAC2
* PTK2B -| GSK3B (phosphorylation)
* RAC1/RAC2 -> WASF1
* 102437860 [PCDHGC] -> AXIN1/AXIN2 (indirect effect)
* AXIN1/AXIN2 -> the complex of GSK3B + APC2/APC + CSNK1A1
* 102437860 [PCDHGC] -| CTNNB1
* PPP1R1B -| PPP1CC group (PPP1CC, PPP1CA, PPP1CB, 102436383 [PPP1C])
* CDH2 group --- CTNNB1; JUP; CTNND1/CTNND2
* CDH2 group -> EGFR/ERBB2; FGFR1; MET; FLT4/KDR; IGF1R; PDGFRA/PDGFRB
* CTNND1/CTNND2 -> ARHGAP35
* ARHGAP35 -| RHOA/102430746 [RHOA]
* JUP --- CTNNA3/CTNNA1/CTNNA2
* CTNNA3/CTNNA1/CTNNA2 --- AJUBA/LIMD1; 102425233 [ACTB_G1]/102433374 [ACTB_G1]; FMN1 group (FMN1, AFDN, LIMA1, TJP1, VCL, ACTN1, ACTN4)
* CTNNA3/CTNNA1/CTNNA2 -> the complex of WWC1 + NF2/102438197 [NF2]
* AJUBA/LIMD1 -> the complex of TEAD2/TEAD1/TEAD4 + YAP1/WWTR1 (indirect effect)
* AJUBA/LIMD1 -| the complex of LATS1/LATS2 + MOB1A/MOB1B
* the complex of LATS1/LATS2 + MOB1A/MOB1B -| the complex of TEAD2/TEAD1/TEAD4 + YAP1/WWTR1 (phosphorylation)
* FMN1 group --- 102425233 [ACTB_G1]/102433374 [ACTB_G1]
* CTNNB1 --- CTNNA3/CTNNA1/CTNNA2
* WWC1 -> the complex of LATS1/LATS2 + MOB1A/MOB1B
* NF2/102438197 [NF2] -> the complex of SAV1 + STK3
* the complex of SAV1 + STK3 -> LATS1/LATS2 (phosphorylation)
* PCDH9 group (PCDH9, PCDH20, PCDH1, PCDH11X, PCDH7) -| PPP1CC group; CTNNB1
* PCDH8 group (PCDH8, PCDH19, PCDH12, PCDH17, PCDH10, PCDH18) -> the complex of GSK3B + APC2/APC + CSNK1A1 (indirect effect)
* PCDH8 group -> TAOK3/TAOK1/TAOK2
* PCDH8 group --- CDH2/CDH11
* MAPK14/102438914 [P38] -> the complex of CDH2 + PCDH8 group + TAOK3/TAOK1/TAOK2
* EGFR/ERBB2 -> RRAS2 group (RRAS2, MRAS, KRAS, NRAS, RRAS) (indirect effect)
* RRAS2 group -> RAF1
* RAF1 -> MAP2K1/MAP2K2 (phosphorylation)
* MAP2K1/MAP2K2 -> MAPK1/MAPK3 (phosphorylation)
* PCDH8 group --- CDH2; the complex of WASF1 + ABI2 + BRK1 + NCKAP1/NCKAP1L + CYFIP2/102443283 [CYFIP]
* the complex of WASF1 + ABI2 + BRK1 + NCKAP1/NCKAP1L + CYFIP2/102443283 [CYFIP] -> ARPC5 group
* 102425233 [ACTB_G1]/102433374 [ACTB_G1] -> CDH2; GABRR1 group (GABRR1, GABRR2, GABRA1, GABRA3, GABRA6, GABRA4, GABRA2, GABRB1, GABRB2, GABRB3, GABRD, GABRE, GABRG3, GABRG2, GABRG1, GABRQ, 102431659 [GABRA], 102435835 [GABRP]) (indirect effect)
* PCDH8 group --- GABRR1 group
* DSG1 --- ERBIN
* ERBIN -| SHOC2
* SHOC2 -> RRAS2 group
* PKP2 -> YAP1/WWTR1 (indirect effect)
* PCDH15 --- CDH23
* CDH23 --- USH1C/USH1G
* USH1C/USH1G --- MYO1A group (MYO1A, MYO1H, MYO1F, MYO1D, MYO1E, MYO1C, MYO7A, 102425287 [MYO1])
* CDH23 --- PCDH15
* PCDH15 --- the complex of LHFPL3 group (LHFPL3, LHFPL6, LHFPL2, LHFPL4, LHFPL1, LHFPL5) + TMIE + TMC1 group (TMC1, TMC7, TMC5, TMC8, TMC2, TMC4) + CIB2
* WNT16 group -> the complex of LRP5/LRP6 + FZD9 group
* the complex of LRP5/LRP6 + FZD9 group -> CTNNB1 (indirect effect)
* CTNNB1 -> the complex of LEF1 group + CREBBP/EP300
* the complex of DSG4 group (DSG4, DSG1, DSG2, DSG3) + DSC1/DSC2/102439871 [DSC3] --- the complex of PKP2 + DSP + JUP
* the complex of DSG4 group + DSC1/DSC2/102439871 [DSC3] -> GJA1; SCN5A/106695398 [SCN1B] (indirect effect)
* the complex of PKP2 + DSP + JUP --- KRT39 group (KRT39, KRT20, KRT17, KRT15, KRT19, KRT13, KRT35, KRT32, KRT40, KRT23, KRT12, KRT10, KRT18, KRT16, KRT36, KRT2, KRT80, KRT7, KRT84, KRT6A, KRT5, KRT71, KRT74, KRT1, KRT3, KRT4, KRT79, KRT78, KRT8, KRT82, DES, VIM, 102417088 [KRT1], 102425905 [KRT1], 102426214 [KRT1], 102431697 [KRT1], 102432330 [KRT1], 102432649 [KRT1], 102432972 [KRT1], 102433288 [KRT1], 102438835 [KRT1], 102439138 [KRT1], 102440076 [KRT1], 102442265 [KRT1], 102442579 [KRT1], 102423589 [KRT2], 102431177 [KRT2], 102431803 [KRT2], 102432122 [KRT2], 102432449 [KRT2], 102433072 [KRT2], 102433381 [KRT2], 102433686 [KRT2], 102435446 [KRT2], 102435973 [KRT2], 102442074 [KRT2], 102442382 [KRT2])
* JUP -| CTNNB1
* DCHS1/DCHS2 --- FAT4
* FAT4 --- AMOTL1/AMOTL2; the complex of MPDZ + PALS1; 102427293 [RERE]
* CELSR2/102428994 [CELSR3] --- the complex of CELSR2/102428994 [CELSR3] + 102421042 [VANGL]
* FAT2/FAT1/FAT3 --- 102427293 [RERE]; ABI2 group (ABI2, NCKAP1, NCKAP1L, CYFIP2, BRK1, WASF1, 102443283 [CYFIP]); EVL/ENAH
* 102421042 [VANGL] -> PRICKLE4 group (PRICKLE4, PRICKLE2, PRICKLE3, PRICKLE1)
* WNT5A/WNT5B/WNT11 -> the complex of CELSR2/102428994 [CELSR3] + FZD9 group
* the complex of CELSR2/102428994 [CELSR3] + FZD9 group -> the complex of DVL3/DVL2 + ANKRD6
* the complex of DVL3/DVL2 + ANKRD6 -> DAAM1
* the complex of DVL3/DVL2 + ANKRD6 -> RAC1/RAC2 (indirect effect)
* DAAM1 -+- RHOA/102430746 [RHOA]
* RHOA/102430746 [RHOA] -> MAPK9/MAPK8/MAPK10 (indirect effect)
* RAC1/RAC2 -> MAPK9/MAPK8/MAPK10 (indirect effect)

Genes
* WNT2 (102417121): protein Wnt-2 [K00182]
* WNT2B (102440610): LOW QUALITY PROTEIN: protein Wnt-2b [K00182]
* WNT3 (102429304): proto-oncogene Wnt-3 [K00312]
* WNT5A (102422483): protein Wnt-5a [K00444]
* WNT5B (102436468): protein Wnt-5b [K00444]
* WNT6 (102420490): protein Wnt-6 [K00445]
* WNT7A (102440256): protein Wnt-7a [K00572]
* WNT8A (102417803): protein Wnt-8a isoform X1 [K00714]
* WNT8B (102427177): protein Wnt-8b [K00714]
* WNT9B (102417616): protein Wnt-9b [K01064]
* WNT9A (102427165): protein Wnt-9a [K01064]
* WNT10A (102425605): protein Wnt-10a isoform X1 [K01357]
* WNT10B (102436360): protein Wnt-10b [K01357]
* WNT11 (102429600): protein Wnt-11 isoform X1 [K01384]
* WNT16 (102440107): LOW QUALITY PROTEIN: protein Wnt-16 [K01558]
* APC2 (102420488): adenomatous polyposis coli protein 2 isoform X1 [K02085]
* APC (102438347): adenomatous polyposis coli protein isoform X2 [K02085]
* CTNNB1 (102441147): catenin beta-1 isoform X1 [K02105]
* AXIN1 (102421524): axin-1 isoform X1 [K02157]
* FZD3 (102437539): frizzled-3 isoform X1 [K02329]
* DVL3 (102419260): segment polarity protein dishevelled homolog DVL-3 [K02353]
* DVL2 (102424701): segment polarity protein dishevelled homolog DVL-2 [K02353]
* FZD4 (102432960): frizzled-4 isoform X1 [K02354]
* FZD8 (102420951): LOW QUALITY PROTEIN: frizzled-8 [K02375]
* FZD5 (102429852): LOW QUALITY PROTEIN: frizzled-5 [K02375]
* FZD6 (102442257): frizzled-6 [K02376]
* FZD7 (102433622): frizzled-7 [K02432]
* FZD1 (102438581): frizzled-1 [K02432]
* NFKB1 (102435748): nuclear factor NF-kappa-B p105 subunit isoform X1 [K02580]
* TCF7 (102433022): transcription factor 7 isoform X4 [K02620]
* FZD9 (102435819): LOW QUALITY PROTEIN: frizzled-9 [K02842]
* LRP5 (102423336): LOW QUALITY PROTEIN: low-density lipoprotein receptor-related protein 5 [K03068]
* LRP6 (102427391): low-density lipoprotein receptor-related protein 6 isoform X1 [K03068]
* GSK3B (102428794): glycogen synthase kinase-3 beta isoform X13 [K03083; EC 2.7.11.26]
* WNT1 (102433775): proto-oncogene Wnt-1 [K03209]
* EGFR (102435209): epidermal growth factor receptor [K04361; EC 2.7.10.1]
* FGFR1 (102423450): fibroblast growth factor receptor 1 isoform X1 [K04362; EC 2.7.10.1]
* PDGFRA (102417415): platelet-derived growth factor receptor alpha isoform X2 [K04363; EC 2.7.10.1]
* RAF1 (102434453): RAF proto-oncogene serine/threonine-protein kinase isoform X1 [K04366; EC 2.7.11.1]
* MAP2K1 (102417411): dual specificity mitogen-activated protein kinase kinase 1 isoform X2 [K04368; EC 2.7.12.2]
* MAP2K2 (102423748): dual specificity mitogen-activated protein kinase kinase 2 [K04369; EC 2.7.12.2]
* MAPK1 (102417755): mitogen-activated protein kinase 1 [K04371; EC 2.7.11.24]
* MAPK3 (102422236): mitogen-activated protein kinase 3 [K04371; EC 2.7.11.24]
* AXIN2 (102432404): axin-2 [K04385]
* RAC1 (102435667): ras-related C3 botulinum toxin substrate 1 isoform X1 [K04392]
* CDC42 (102439024): cell division control protein 42 homolog isoform X1 [K04393]
* STK3 (102424124): serine/threonine-protein kinase 3 isoform X1 [K04412]
* TAOK3 (102431603): serine/threonine-protein kinase TAO3 isoform X2 [K04429; EC 2.7.11.1]
* TAOK1 (102437412): serine/threonine-protein kinase TAO1 isoform X1 [K04429; EC 2.7.11.1]
* TAOK2 (102439377): serine/threonine-protein kinase TAO2 isoform X2 [K04429; EC 2.7.11.1]
* MAPK9 (102418507): mitogen-activated protein kinase 9 isoform X1 [K04440; EC 2.7.11.24]
* MAPK8 (102430582): mitogen-activated protein kinase 8 isoform X1 [K04440; EC 2.7.11.24]
* MAPK10 (102437455): mitogen-activated protein kinase 10 isoform X1 [K04440; EC 2.7.11.24]
* MAPK14 (102437934): mitogen-activated protein kinase 14 isoform X1 [K04441; EC 2.7.11.24]
* 102438914: mitogen-activated protein kinase 12 [K04441; EC 2.7.11.24]
* CHUK (102425603): inhibitor of nuclear factor kappa-B kinase subunit alpha isoform X1 [K04467; EC 2.7.11.10]
* TCF7L1 (102417756): transcription factor 7-like 1 [K04490]
* TCF7L2 (102428683): transcription factor 7-like 2 isoform X5 [K04491]
* LEF1 (102439262): lymphoid enhancer-binding factor 1 isoform X3 [K04492]
* CREBBP (102424403): CREB-binding protein isoform X4 [K04498; EC 2.3.1.48]
* EP300 (102430864): histone acetyltransferase p300 isoform X2 [K04498; EC 2.3.1.48]
* PSEN1 (102435757): presenilin-1 isoform X5 [K04505; EC 3.4.23.-]
* 102421042: vang-like protein 1 [K04510]
* PRICKLE4 (102426374): prickle [K04511]
* PRICKLE2 (102430508): prickle [K04511]
* PRICKLE3 (102433178): prickle [K04511]
* PRICKLE1 (102435809): prickle [K04511]
* DAAM1 (102439044): disheveled-associated activator of morphogenesis 1 isoform X1 [K04512]
* RHOA (102422264): transforming protein RhoA [K04513]
* 102430746: transforming protein RhoA-like isoform X1 [K04513]
* ROCK1 (102419225): rho-associated protein kinase 1 isoform X1 [K04514; EC 2.7.11.39]
* 102427086: presenilin-2 [K04522; EC 3.4.23.-]
* CELSR2 (102435436): cadherin EGF LAG seven-pass G-type receptor 2 [K04601]
* 102428994: cadherin EGF LAG seven-pass G-type receptor 3 [K04602]
* NFKBIA (102422347): NF-kappa-B inhibitor alpha [K04734]
* RELA (102424236): transcription factor p65 [K04735]
* SCN5A (102424436): sodium channel protein type 5 subunit alpha isoform X3 [K04838]
* 106695398: LOW QUALITY PROTEIN: sodium channel subunit beta-1-like [K04845]
* ERBB2 (102427788): receptor tyrosine-protein kinase erbB-2 [K05083; EC 2.7.10.1]
* IGF1R (102430595): LOW QUALITY PROTEIN: insulin-like growth factor 1 receptor [K05087; EC 2.7.10.1]
* PDGFRB (102441579): platelet-derived growth factor receptor beta [K05089; EC 2.7.10.1]
* FLT4 (102430005): vascular endothelial growth factor receptor 3 [K05097; EC 2.7.10.1]
* KDR (102442473): vascular endothelial growth factor receptor 2 isoform X3 [K05098; EC 2.7.10.1]
* MET (102441042): hepatocyte growth factor receptor isoform X1 [K05099; EC 2.7.10.1]
* RYK (102440450): tyrosine-protein kinase RYK isoform X2 [K05128; EC 2.7.10.1]
* GABRA1 (102430346): gamma-aminobutyric acid receptor subunit alpha-1 [K05175]
* GABRA3 (102430396): gamma-aminobutyric acid receptor subunit alpha-3 [K05175]
* GABRA6 (102430654): gamma-aminobutyric acid receptor subunit alpha-6 [K05175]
* 102431659: gamma-aminobutyric acid receptor subunit alpha-5 [K05175]
* GABRA4 (102432402): gamma-aminobutyric acid receptor subunit alpha-4 isoform X1 [K05175]
* GABRA2 (102433452): gamma-aminobutyric acid receptor subunit alpha-2 isoform X1 [K05175]
* GABRB1 (102422029): gamma-aminobutyric acid receptor subunit beta-1 [K05181]
* GABRB2 (102430978): gamma-aminobutyric acid receptor subunit beta-2 isoform X1 [K05181]
* GABRB3 (102431351): gamma-aminobutyric acid receptor subunit beta-3 [K05181]
* GABRD (102426284): gamma-aminobutyric acid receptor subunit delta [K05184]
* GABRE (102435096): LOW QUALITY PROTEIN: gamma-aminobutyric acid receptor subunit epsilon [K05185]
* GABRG3 (102427319): gamma-aminobutyric acid receptor subunit gamma-3 [K05186]
* GABRG2 (102429834): gamma-aminobutyric acid receptor subunit gamma-2 isoform X1 [K05186]
* GABRG1 (102433761): gamma-aminobutyric acid receptor subunit gamma-1 isoform X2 [K05186]
* 102435835: gamma-aminobutyric acid receptor subunit pi [K05189]
* GABRR1 (102424207): gamma-aminobutyric acid receptor subunit rho-1 [K05190]
* GABRR2 (102424718): gamma-aminobutyric acid receptor subunit rho-2 [K05190]
* GABRQ (102430090): gamma-aminobutyric acid receptor subunit theta [K05192]
* 102427293: arginine-glutamic acid dipeptide repeats protein [K05628]
* CDH1 (102430843): cadherin-1 isoform X2 [K05689]
* CTNND1 (102420147): catenin delta-1 isoform X5 [K05690]
* CTNNA3 (102420650): catenin alpha-3 [K05691]
* CTNNA1 (102438484): catenin alpha-1 isoform X1 [K05691]
* CTNNA2 (102439453): catenin alpha-2 isoform X4 [K05691]
* 102425233: actin, cytoplasmic 2 [K05692]
* 102433374: actin, cytoplasmic 1-like [K05692]
* ACTN1 (102432738): alpha-actinin-1 isoform X2 [K05699]
* ACTN4 (102440413): LOW QUALITY PROTEIN: alpha-actinin-4 [K05699]
* VCL (102436155): vinculin [K05700]
* TJP1 (102423361): LOW QUALITY PROTEIN: tight junction protein ZO-1 [K05701]
* AFDN (102439095): LOW QUALITY PROTEIN: afadin [K05702]
* PTK2 (102442955): focal adhesion kinase 1 isoform X1 [K05725; EC 2.7.10.2]
* VAV1 (102417802): proto-oncogene vav [K05730]
* VAV3 (102441944): guanine nucleotide exchange factor VAV3 isoform X1 [K05730]
* ARHGAP35 (102427607): rho GTPase-activating protein 35 [K05732]
* ENAH (102423665): protein enabled homolog [K05746]
* CYFIP2 (102433766): cytoplasmic FMR1-interacting protein 2 [K05749]
* 102443283: LOW QUALITY PROTEIN: cytoplasmic FMR1-interacting protein 1 [K05749]
* NCKAP1 (102425389): nck-associated protein 1 isoform X1 [K05750]
* NCKAP1L (102439031): nck-associated protein 1-like [K05750]
* ABI2 (102437942): abl interactor 2 isoform X4 [K05751]
* BRK1 (102441680): protein BRICK1 [K05752]
* WASF1 (102428022): wiskott-Aldrich syndrome protein family member 1 isoform X1 [K05753]
* ARPC5 (102417388): actin-related protein 2/3 complex subunit 5 [K05754]
* ARPC5L (102437417): actin-related protein 2/3 complex subunit 5-like protein [K05754]
* ARPC4 (106694368): actin-related protein 2/3 complex subunit 4 isoform X1 [K05755]
* ARPC3 (102435256): actin-related protein 2/3 complex subunit 3 [K05756]
* ARPC1B (102435769): actin-related protein 2/3 complex subunit 1B [K05757]
* ARPC1A (102437015): actin-related protein 2/3 complex subunit 1A [K05757]
* ARPC2 (102418608): actin-related protein 2/3 complex subunit 2 [K05758]
* PTK2B (102442091): protein-tyrosine kinase 2-beta isoform X4 [K05871; EC 2.7.10.2]
* PALS1 (102428174): MAGUK p55 subfamily member 5 isoform X1 [K06091]
* MPDZ (102425346): multiple PDZ domain protein [K06095]
* AMOTL1 (102427240): angiomotin like [K06104]
* AMOTL2 (102440763): angiomotin like [K06104]
* PSENEN (102423511): gamma-secretase subunit PEN-2 [K06170]
* NCSTN (102417429): nicastrin [K06171]
* APH1A (102432331): gamma-secretase subunit APH-1A [K06172]
* APH1B (102436063): gamma-secretase subunit APH-1B isoform X1 [K06172]
* PPP1CC (102417633): serine/threonine-protein phosphatase PP1-gamma catalytic subunit [K06269; EC 3.1.3.16]
* PPP1CA (102429857): serine/threonine-protein phosphatase PP1-alpha catalytic subunit isoform X2 [K06269; EC 3.1.3.16]
* 102436383: serine/threonine-protein phosphatase PP1-gamma catalytic subunit [K06269; EC 3.1.3.16]
* PPP1CB (102437203): serine/threonine-protein phosphatase PP1-beta catalytic subunit [K06269; EC 3.1.3.16]
* CDH5 (102429998): cadherin-5 [K06533]
* YWHAE (102441239): 14-3-3 protein epsilon [K06630]
* MOB1A (102425688): MOB kinase activator 1 [K06685]
* MOB1B (102435964): MOB kinase activator 1 [K06685]
* ADAM10 (102442016): disintegrin and metalloproteinase domain-containing protein 10 [K06704; EC 3.4.24.81]
* CDH2 (102440510): cadherin-2 [K06736]
* CDH3 (102430113): cadherin-3 [K06796]
* CDH7 (102435611): cadherin 7, type 2 [K06799]
* CDH10 (102434230): cadherin 10, type 2, T2-cadherin [K06802]
* CDH11 (102426517): cadherin 11, type 2, OB-cadherin [K06803]
* CDH12 (102434547): cadherin 12, type 2, N-cadherin 2 [K06804]
* CDH18 (102435056): cadherin 18, type 2 [K06805]
* CDH19 (102436327): cadherin 19, type 2 [K06806]
* CDH20 (102427831): cadherin 20, type 2 [K06807]
* CDH13 (102418437): cadherin-13 [K06808]
* CDH15 (102435357): cadherin-15 [K06809]
* CDH16 (102430769): cadherin 16, KSP-cadherin [K06810]
* CDH17 (102424370): cadherin 17, LI cadherin [K06811]
* CDH22 (102440507): cadherin 22 [K06812]
* CDH23 (102429295): cadherin 23 [K06813]
* IKBKB (102417312): inhibitor of nuclear factor kappa-B kinase subunit beta isoform X4 [K07209; EC 2.7.11.10]
* IKBKG (102436137): NF-kappa-B essential modulator isoform X3 [K07210]
* GJA1 (102429586): gap junction alpha-1 protein [K07372]
* DSG1 (102439245): desmoglein 1 [K07596]
* DSG2 (102438927): desmoglein 2 [K07597]
* DSG3 (102436779): desmoglein 3 [K07598]
* DSG4 (102436466): desmoglein 4 [K07599]
* DSC1 (102437095): desmocollin 1 [K07600]
* DSC2 (102439547): desmocollin-2 [K07601]
* 102439871: desmocollin 3 [K07602]
* 102417088: keratin, type I cytoskeletal 14 [K07604]
* KRT39 (102421094): keratin, type I cytoskeletal 39 [K07604]
* KRT20 (102421394): keratin, type I cytoskeletal 20 [K07604]
* 102425905: keratin, type I cytoskeletal 24 [K07604]
* 102426214: keratin, type I cytoskeletal 25 [K07604]
* KRT17 (102429926): keratin, type I cytoskeletal 17 [K07604]
* KRT15 (102430229): LOW QUALITY PROTEIN: keratin, type I cytoskeletal 15 [K07604]
* KRT19 (102430534): keratin, type I cytoskeletal 19 [K07604]
* KRT13 (102430856): keratin, type I cytoskeletal 13 [K07604]
* KRT35 (102431393): keratin, type I cuticular Ha5 [K07604]
* 102431697: keratin, type I cuticular Ha8 [K07604]
* KRT32 (102432016): keratin, type I cuticular Ha2 [K07604]
* 102432330: keratin, type I cuticular Ha1 [K07604]
* 102432649: keratin, type I cuticular Ha1-like [K07604]
* 102432972: LOW QUALITY PROTEIN: keratin, type I cuticular Ha4 [K07604]
* 102433288: keratin, type I cuticular Ha3-I [K07604]
* KRT40 (102437607): keratin, type I cytoskeletal 40 [K07604]
* KRT23 (102437902): keratin, type I cytoskeletal 23 isoform X3 [K07604]
* KRT12 (102438219): keratin, type I cytoskeletal 12 [K07604]
* KRT10 (102438531): keratin, type I cytoskeletal 10 isoform X1 [K07604]
* KRT18 (102438740): keratin, type I cytoskeletal 18 [K07604]
* 102438835: keratin, type I cytoskeletal 25 [K07604]
* 102439138: keratin, type I cytoskeletal 24-like [K07604]
* 102440076: LOW QUALITY PROTEIN: keratin, type I cuticular Ha7-like [K07604]
* KRT16 (102441635): keratin, type I cytoskeletal 16 isoform X3 [K07604]
* KRT36 (102441955): keratin, type I cuticular Ha6 [K07604]
* 102442265: keratin, type I cuticular Ha7-like [K07604]
* 102442579: keratin, type I cuticular Ha7 [K07604]
* KRT2 (102417111): keratin, type II cytoskeletal 2 epidermal [K07605]
* 102423589: LOW QUALITY PROTEIN: keratin, type II cytoskeletal 6A-like [K07605]
* KRT80 (102430858): keratin, type II cytoskeletal 80 isoform X1 [K07605]
* 102431177: keratin, type II cuticular Hb1-like [K07605]
* KRT7 (102431491): keratin, type II cytoskeletal 7 [K07605]
* 102431803: keratin, type II cuticular Hb1 [K07605]
* 102432122: keratin, type II microfibrillar, component 7C [K07605]
* 102432449: keratin, type II cuticular Hb5 isoform X1 [K07605]
* KRT84 (102432753): LOW QUALITY PROTEIN: keratin, type II cuticular Hb4 [K07605]
* 102433072: LOW QUALITY PROTEIN: keratin, type II cytoskeletal 5-like [K07605]
* 102433381: keratin, type II cytoskeletal 75 [K07605]
* 102433686: keratin, type II cytoskeletal 6A-like [K07605]
* KRT6A (102433991): keratin, type II cytoskeletal 6C [K07605]
* KRT5 (102434307): keratin, type II cytoskeletal 5 [K07605]
* KRT71 (102434838): keratin, type II cytoskeletal 71 [K07605]
* KRT74 (102435137): keratin, type II cytoskeletal 74 [K07605]
* 102435446: keratin, type II cytoskeletal 72 isoform X1 [K07605]
* 102435973: keratin, type II cytoskeletal 73 [K07605]
* KRT1 (102436283): keratin, type II cytoskeletal 1 isoform X2 [K07605]
* KRT3 (102437209): keratin, type II cytoskeletal 3 [K07605]
* KRT4 (102437522): keratin, type II cytoskeletal 4 [K07605]
* KRT79 (102437819): LOW QUALITY PROTEIN: keratin, type II cytoskeletal 79 [K07605]
* KRT78 (102438127): keratin, type II cytoskeletal 78 [K07605]
* KRT8 (102438431): keratin, type II cytoskeletal 8 [K07605]
* 102442074: keratin, type II cuticular Hb6 [K07605]
* 102442382: keratin, type II cuticular Hb5-like [K07605]
* KRT82 (102442696): keratin, type II cuticular Hb2 [K07605]
* VIM (102440401): vimentin [K07606]
* DES (102434126): desmin [K07610]
* KRAS (102431999): GTPase KRas isoform X1 [K07827]
* NRAS (102430744): GTPase NRas [K07828]
* RRAS (102423374): ras-related protein R-Ras [K07829]
* RRAS2 (102426387): ras-related protein R-Ras2 isoform X2 [K07830]
* MRAS (102430727): ras-related protein M-Ras isoform X1 [K07831]
* RAC2 (102418852): ras-related C3 botulinum toxin substrate 2 [K07860]
* LATS1 (102437791): serine/threonine-protein kinase LATS1 isoform X1 [K08791; EC 2.7.11.1]
* LATS2 (102437852): serine/threonine-protein kinase LATS2 isoform X1 [K08791; EC 2.7.11.1]
* CSNK1A1 (102433998): casein kinase I isoform X4 [K08957; EC 2.7.11.1]
* TEAD2 (102422866): transcriptional enhancer factor [K09448]
* TEAD1 (102432413): transcriptional enhancer factor [K09448]
* TEAD4 (102433481): transcriptional enhancer factor [K09448]
* JUP (102421982): junction plakoglobin isoform X1 [K10056]
* MYO1A (102421089): unconventional myosin-Ia [K10356]
* 102425287: unconventional myosin-Ib isoform X1 [K10356]
* MYO1H (102430443): unconventional myosin-Ih [K10356]
* MYO1F (102431017): unconventional myosin-If [K10356]
* MYO1D (102435051): unconventional myosin-Id isoform X1 [K10356]
* MYO1E (102439625): unconventional myosin-Ie isoform X1 [K10356]
* MYO1C (102440424): unconventional myosin-Ic [K10356]
* MYO7A (102432106): unconventional myosin-VIIa [K10359]
* FMN1 (102432824): formin 1 [K10367]
* DSP (102420838): desmoplakin isoform X1 [K10381]
* PKP2 (102435203): plakophilin 2 [K12642]
* ERBIN (102430455): erbb2-interacting protein [K12796]
* PPP1R1B (102437833): protein phosphatase 1 regulatory subunit 1B [K15494]
* YWHAZ (102422727): 14-3-3 protein zeta/delta isoform X1 [K16197]
* YWHAQ (102425387): 14-3-3 protein theta [K16197]
* YWHAB (102430844): 14-3-3 protein beta/alpha isoform X4 [K16197]
* 102433319: 14-3-3 protein eta [K16198]
* YWHAG (102438996): 14-3-3 protein gamma [K16198]
* 102420207: LOW QUALITY PROTEIN: protocadherin alpha-1 [K16493]
* 102420843: protocadherin alpha-C2 isoform X1 [K16493]
* 102442023: protocadherin alpha-4 [K16493]
* 111825479: LOW QUALITY PROTEIN: protocadherin alpha-10-like [K16493]
* 102418952: protocadherin beta-5 [K16494]
* PCDHB1 (102419893): LOW QUALITY PROTEIN: protocadherin beta-1 [K16494]
* 102441702: protocadherin beta-15 [K16494]
* 102443072: protocadherin beta-15-like [K16494]
* 102437860: protocadherin gamma subfamily C [K16497]
* PCDH9 (102423204): protocadherin delta 1 [K16498]
* PCDH20 (102433234): protocadherin delta 1 [K16498]
* PCDH1 (102435397): protocadherin delta 1 [K16498]
* PCDH11X (102435792): protocadherin delta 1 [K16498]
* PCDH7 (102442903): protocadherin delta 1 [K16498]
* PCDH8 (102421023): protocadherin 12/17/18, delta 2 [K16499]
* PCDH19 (102429055): protocadherin 12/17/18, delta 2 [K16499, K28837]
* PCDH12 (102434780): protocadherin 12/17/18, delta 2 [K16499]
* PCDH17 (102437398): protocadherin 12/17/18, delta 2 [K16499]
* PCDH10 (102442183): protocadherin 12/17/18, delta 2 [K16499]
* PCDH18 (102443137): protocadherin 12/17/18, delta 2 [K16499]
* PCDH15 (102437323): protocadherin-15 [K16500]
* FAT2 (102424920): protocadherin Fat 2 [K16506]
* FAT1 (102426403): protocadherin Fat 1 isoform X2 [K16506]
* FAT3 (102438420): protocadherin Fat 3 [K16506]
* DCHS1 (102419782): protocadherin-16/23 [K16507]
* DCHS2 (102432357): protocadherin-16/23 [K16507]
* FAT4 (102435565): protocadherin Fat 4 [K16669]
* AJUBA (102423816): LOW QUALITY PROTEIN: LIM domain-containing protein ajuba [K16682]
* LIMD1 (102438650): LIM domain-containing protein 1 isoform X1 [K16682]
* NF2 (102426737): merlin [K16684]
* 102438197: merlin [K16684]
* WWC1 (102427901): protein KIBRA [K16685]
* SAV1 (102434744): scaffold protein salvador [K16686]
* YAP1 (102430639): transcriptional coactivator YAP1 [K16687]
* WWTR1 (102436763): WW domain-containing transcription regulator protein 1 [K16820]
* ACTR2 (102424764): actin-related protein 2 isoform X1 [K17260]
* ROCK2 (102431516): rho-associated protein kinase 2 [K17388; EC 2.7.11.39]
* ACTR3B (102424151): actin-related protein 3B isoform X9 [K18584]
* ACTR3 (102429013): actin-related protein 3 isoform X2 [K18584]
* SHOC2 (102424386): leucine-rich repeat protein SHOC-2 isoform X1 [K19613]
* ANKRD6 (102426083): ankyrin repeat domain-containing protein 6 isoform X2 [K21435]
* USH1C (102420153): harmonin [K21877]
* USH1G (102435424): Usher syndrome type-1G protein [K21878]
* TMC1 (102418958): transmembrane channel-like protein [K21988]
* TMC7 (102419805): transmembrane channel-like protein [K21988]
* TMC5 (102420119): transmembrane channel-like protein [K21988]
* TMC8 (102423185): transmembrane channel-like protein [K21988]
* TMC2 (102428618): transmembrane channel-like protein [K21988]
* TMC4 (102443182): transmembrane channel-like protein [K21988]
* CDH26 (102426137): cadherin 26 [K22658]
* LIMA1 (102421675): LIM domain and actin-binding protein 1 [K23026]
* EVL (102441784): Ena/VASP-like protein [K23487]
* CTNND2 (102437439): catenin delta-2 [K23491]
* CIB2 (102428018): calcium and integrin-binding protein 2 [K23837]
* LHFPL3 (102422144): LHFPL tetraspan subfamily member protein [K23893]
* LHFPL6 (102425919): LHFPL tetraspan subfamily member protein [K23893]
* LHFPL2 (102427786): LHFPL tetraspan subfamily member protein [K23893]
* LHFPL4 (102427912): LHFPL tetraspan subfamily member protein [K23893]
* LHFPL1 (102434650): LHFPL tetraspan subfamily member protein [K23893]
* LHFPL5 (102437019): LHFPL tetraspan subfamily member protein [K23893]
* TMIE (102422567): transmembrane inner ear expressed protein [K23907]
